Organism: Heterocephalus glaber
Source: Rat Genome Database Pathway Ontology annotations
Evidence codes: ISO sequence orthology

Genes annotated directly (21):
- Clp1 (cleavage factor polyribonucleotide kinase subunit 1): ISO PMID:21957020
- Cpsf1 (cleavage and polyadenylation specific factor 1): ISO PMID:21957020
- Cpsf2 (cleavage and polyadenylation specific factor 2): ISO PMID:21957020
- Cpsf3 (cleavage and polyadenylation specific factor 3): ISO PMID:21957020
- Cpsf4 (cleavage and polyadenylation specific factor 4): ISO PMID:21957020
- Cpsf6 (cleavage and polyadenylation specific factor 6): ISO PMID:21957020
- Cpsf7 (cleavage and polyadenylation specific factor 7): ISO PMID:21957020
- Cstf1 (cleavage stimulation factor subunit 1): ISO PMID:21957020
- Cstf2 (cleavage stimulation factor subunit 2): ISO PMID:21957020
- Cstf2t (cleavage stimulation factor subunit 2 tau variant): ISO PMID:21957020
- Cstf3 (cleavage stimulation factor subunit 3): ISO PMID:21957020
- Dxo (decapping exoribonuclease): ISO PMID:21957020
- Fip1l1 (factor interacting with PAPOLA and CPSF1): ISO PMID:21957020
- Nudt21 (nudix hydrolase 21): ISO PMID:21957020
- Papola (poly(A) polymerase alpha): ISO PMID:24243805
- Papolb (poly(A) polymerase beta): ISO PMID:24243805
- Papolg (poly(A) polymerase gamma): ISO PMID:24243805
- Pcf11 (PCF11 cleavage and polyadenylation factor subunit): ISO PMID:21957020
- Sympk (symplekin scaffold protein): ISO PMID:21957020
- Wdr33 (WD repeat domain 33): ISO PMID:21957020
- Xrn2 (5'-3' exoribonuclease 2): ISO PMID:21957020

Pathway: 3'-end pre-mRNA processing pathway
The 3'-end processing of pre-mRNA is intimately coupled to pol II transcription termination, splicing, mRNA transport and translation.
Identifier: PW:0001579
Parent terms: is a mRNA maturation pathway
